A KEGG organism pathway
Organism: Halothiobacillus diazotrophicus (Prokaryotes > Bacteria > other Gammaproteobacteria > Halothiobacillus)
The steps and any description are KEGG's general ones. This genome's genes are matched to them by orthology.

Reactions:
* 3-Oxopropanoate => Acetyl-CoA. 3-Oxopropanoate + CoA + NAD+ <=> Acetyl-CoA + CO2 + NADH + H+ (R00705, EC 1.2.1.18, 1.2.1.27). Catalysed by malonate-semialdehyde dehydrogenase (acetylating) / methylmalonate-semialdehyde dehydrogenase: A9404_08880.
* 3-Oxopropanoate => Acetyl-CoA. 3-Oxopropanoate + CoA + NADP+ <=> Acetyl-CoA + CO2 + NADPH + H+ (R00706, EC 1.2.1.18). Catalysed by malonate-semialdehyde dehydrogenase (acetylating) / methylmalonate-semialdehyde dehydrogenase: A9404_08880.
* 3-Oxopropanoate <=> beta-Alanine. L-Alanine + 3-Oxopropanoate <=> Pyruvate + beta-Alanine (R00907, EC 2.6.1.18). Catalysed by beta-alanine--pyruvate transaminase: A9404_08875.
* beta-Alanine <=> 3-Oxopropanoate. beta-Alanine + 2-Oxoglutarate <=> 3-Oxopropanoate + L-Glutamate (R00908, EC 2.6.1.19). Catalysed by 4-aminobutyrate aminotransferase: A9404_08900.
* beta-Alanine => Pantothenate. ATP + (R)-Pantoate + beta-Alanine <=> AMP + Diphosphate + Pantothenate (R02473, EC 6.3.2.1). Catalysed by pantoate--beta-alanine ligase: A9404_04475.

Name of this pathway: beta-Alanine metabolism - Halothiobacillus diazotrophicus
KEGG pathway haz00410
Class: Metabolism > Metabolism of other amino acids
